# Galactose metabolism - Jonesia denitrificans
KEGG pathway jde00052
Organism: Jonesia denitrificans (Prokaryotes > Bacteria > Actinomycetota > Jonesia)
The steps and any description are KEGG's general ones. This genome's genes are matched to them by orthology.
Class: Metabolism > Carbohydrate metabolism

Galactose degradation, Leloir pathway, galactose => alpha-D-glucose-1P (module M00632, complete in this genome):
Step 1: D-Galactose <=> alpha-D-Galactose (R10619, EC 5.1.3.3). Catalysed by aldose 1-epimerase: Jden_0726.
Step 2: alpha-D-Galactose => alpha-D-Galactose 1-phosphate. ATP + alpha-D-Galactose <=> ADP + alpha-D-Galactose 1-phosphate (R01092, EC 2.7.1.6). Catalysed by galactokinase: Jden_2211.
Step 3: alpha-D-Galactose 1-phosphate + UDP-glucose <=> UDP-alpha-D-galactose + D-Glucose 1-phosphate. UDP-glucose + alpha-D-Galactose 1-phosphate <=> D-Glucose 1-phosphate + UDP-alpha-D-galactose (R00955, EC 2.7.7.12). Catalysed by UDPglucose--hexose-1-phosphate uridylyltransferase: Jden_2212.
Step 4: UDP-alpha-D-galactose <=> UDP-glucose. UDP-glucose <=> UDP-alpha-D-galactose (R00291, EC 5.1.3.2). Catalysed by UDP-glucose 4-epimerase: Jden_2268.

Further reactions:
UDP-alpha-D-galactose <=> UDP-alpha-D-galactofuranose (R00505, EC 5.4.99.9). Catalysed by UDP-galactopyranose mutase: Jden_2533.
D-Tagatose 6-phosphate <=> D-Tagatose 1,6-bisphosphate. D-Tagatose 6-phosphate + ATP <=> D-Tagatose 1,6-bisphosphate + ADP (R03236, EC 2.7.1.11). Catalysed by ATP-dependent phosphofructokinase / diphosphate-dependent phosphofructokinase: Jden_1228.
D-Galactose <=> D-Tagatose (R13545, EC 5.3.1.4). Catalysed by L-arabinose isomerase: Jden_0498.
alpha-D-Glucose <=> alpha-D-Glucose 6-phosphate. ATP + alpha-D-Glucose <=> ADP + alpha-D-Glucose 6-phosphate (R01786, EC 2.7.1.2). Catalysed by glucokinase: Jden_0238, Jden_1441.
Galactan => D-Galactose. Galactan + H2O <=> D-Galactose + Galactan (R01105, EC 3.2.1.23). Catalysed by beta-galactosidase: Jden_0104, Jden_0311, Jden_0378, Jden_1764, Jden_2397.
alpha-D-Galactosyl-(1->3)-1D-myo-inositol <=> D-Galactose + myo-Inositol. alpha-D-Galactosyl-(1->3)-1D-myo-inositol + H2O <=> myo-Inositol + D-Galactose (R01194, EC 3.2.1.22). Catalysed by alpha-galactosidase: Jden_0514, Jden_2479.
Raffinose => Sucrose. Raffinose + H2O <=> D-Galactose + Sucrose (R01103, EC 3.2.1.22). Catalysed by alpha-galactosidase: Jden_0514, Jden_2479.
Sucrose => D-Glucose + D-Fructose. Sucrose + H2O <=> D-Fructose + D-Glucose (R00801, EC 3.2.1.20). Catalysed by alpha-glucosidase: Jden_1524, Jden_1529.
Melibiose => D-Galactose + D-Glucose. Melibiose + H2O <=> D-Galactose + D-Glucose (R01101, EC 3.2.1.22). Catalysed by alpha-galactosidase: Jden_0514, Jden_2479.
Stachyose => D-Galactose + Raffinose. Stachyose + H2O <=> Raffinose + D-Galactose (R03634, EC 3.2.1.22). Catalysed by alpha-galactosidase: Jden_0514, Jden_2479.
D-Gal alpha 1->6D-Gal alpha 1->6D-Glucose => Melibiose + D-Galactose. D-Gal alpha 1->6D-Gal alpha 1->6D-Glucose + H2O <=> D-Galactose + Melibiose (R05549, EC 3.2.1.22). Catalysed by alpha-galactosidase: Jden_0514, Jden_2479.
D-Glucose 1-phosphate <=> UDP-glucose. UTP + D-Glucose 1-phosphate <=> Diphosphate + UDP-glucose (R00289, EC 2.7.7.9). Catalysed by UTP--glucose-1-phosphate uridylyltransferase: Jden_1273.
D-Glucose 1-phosphate <=> alpha-D-Glucose 6-phosphate (R00959, EC 5.4.2.2). Catalysed by phosphoglucomutase: Jden_0258.
3-beta-D-Galactosyl-sn-glycerol <=> Glycerol + D-Galactose. 3-beta-D-Galactosyl-sn-glycerol + H2O <=> D-Galactose + Glycerol (R01104, EC 3.2.1.22). Catalysed by alpha-galactosidase: Jden_0514, Jden_2479.
Epimelibiose <=> D-Mannose + D-Galactose. Epimelibiose + H2O <=> D-Mannose + D-Galactose (R01329, EC 3.2.1.22). Catalysed by alpha-galactosidase: Jden_0514, Jden_2479.
Melibiitol <=> D-Sorbitol + D-Galactose. Melibiitol + H2O <=> D-Sorbitol + D-Galactose (R02926, EC 3.2.1.22). Catalysed by alpha-galactosidase: Jden_0514, Jden_2479.

Modules complete in this genome:
Galactose degradation, Leloir pathway, galactose => alpha-D-glucose-1P (M00632)
UDP-Gal biosynthesis, Gal => UDP-Gal (M00554)
UDP-Galf biosynthesis, UDP-Glc => UDP-Galf (M01004)
